1336250.3 (emmamglass/ProbioticsAndWomensHealth): One carbon pool by folate
Organism: Hallella seregens ATCC 51272
15 reactions and 10 genes.
The model file names no subsystems; reactions are grouped by the subsystem or pathway that their identifiers have in BiGG, VMH, KEGG or MetaCyc, so a group may be only a fragment of its pathway.
The model names genes by KEGG entries, such as pdt:Prede_2335. These are probably homologs, not this organism's own genes.

1. 5-Formyltetrahydrofolate Cyclo-Ligase, EC 6.3.3.2
   5-Formyltetrahydrofolate + ATP → 5-10-Methenyltetrahydrofolate + ADP + Phosphate  (cytosol)
   Genes: pdt:Prede_2335 or lpil:LIP_0154

2. Methenyltetrahydrofolate Cyclohydrolase, EC 3.5.4.9
   H+ + 10-Formyltetrahydrofolate ⇌ H2O + 5-10-Methenyltetrahydrofolate  (cytosol)
   Genes: pdt:Prede_0820

3. Methylenetetrahydrofolate Dehydrogenase (Nadp+), EC 1.5.1.5
   NADPH + 5-10-Methenyltetrahydrofolate ⇌ NADP + 5-10-Methylenetetrahydrofolate  (cytosol)
   Genes: pdt:Prede_0820

4. 5-Methyltetrahydrofolate:Nad+ Oxidoreductase, EC 1.5.1.20
   NADH + H+ + 5-10-Methylenetetrahydrofolate ⇌ NAD + 5-Methyltetrahydrofolate  (cytosol)
   Genes: pdt:Prede_0311

5. 5,10-methylenetetrahydrofolate reductase (FADH)-(NADP), EC 1.5.1.20
   NADPH + H+ + 5-10-Methylenetetrahydrofolate ⇌ NADP + 5-Methyltetrahydrofolate  (cytosol)
   Genes: pdt:Prede_0311

6. N2-Formyl-N1-(5-phospho-D-ribosyl)glycinamide formyltransferase, EC 2.1.2.2
   2 H+ + Tetrahydrofolate + N-Formyl-GAR ⇌ GAR + H2O + 5-10-Methenyltetrahydrofolate  (cytosol)
   Genes: pdt:Prede_0448

7. RXN-6321, EC 2.1.2.10
   H+ + 5-Formyltetrahydrofolate → H2O + 5-10-Methenyltetrahydrofolate  (cytosol)
   Genes: pdt:Prede_1941

8. Formate--Tetrahydrofolate Ligase, EC 6.3.4.3
   ATP + Formate + Tetrahydrofolate ⇌ ADP + Phosphate + 10-Formyltetrahydrofolate  (cytosol)
   Genes: pdt:Prede_0959

9. 10-Formyltetrahydrofolate:L-methionyl-tRNA N-formyltransferase, EC 2.1.2.9
   L-Methionyl-tRNA + 10-Formyltetrahydrofolate ⇌ N-Formylmethionyl-tRNA + H+ + Tetrahydrofolate  (cytosol)
   Genes: thef:E1B22_08265 or pdt:Prede_2045

10. 5,6,7,8-Tetrahydrofolate:Nadp+ Oxidoreductase, EC 1.5.1.3
   Folate + 2 NADPH + 2 H+ ⇌ 2 NADP + Tetrahydrofolate  (cytosol)
   Genes: pdt:Prede_1560

11. 5,6,7,8-tetrahydrofolate:NADP+ oxidoreductase, EC 1.5.1.3
   NADP + Tetrahydrofolate ⇌ NADPH + H+ + Dihydrofolate  (cytosol)
   Genes: pdt:Prede_1560

12. Dihydrofolate:NAD+ oxidoreductase, EC 1.5.1.3
   NAD + Dihydrofolate ⇌ NADH + H+ + Folate  (cytosol)
   Genes: pdt:Prede_1560

13. 5,6,7,8-Tetrahydrofolate:NAD+ oxidoreductase, EC 1.5.1.3
   2 NAD + Tetrahydrofolate ⇌ 2 NADH + 2 H+ + Folate  (cytosol)
   Genes: pdt:Prede_1560

14. Dihydrofolate:NADP+ oxidoreductase, EC 1.5.1.3
   NADP + Dihydrofolate ⇌ NADPH + H+ + Folate  (cytosol)
   Genes: pdt:Prede_1560

15. 5,6,7,8-Tetrahydrofolate:NAD+ oxidoreductase, EC 1.5.1.3
   NADH + H+ + Dihydrofolate ⇌ NAD + Tetrahydrofolate  (cytosol)
   Genes: pdt:Prede_1560